Glycogen metabolism in Laticauda laticaudata

Class: Glycan biosynthesis. Proteins placed by automatic annotation (unreviewed entries).

Other members. Genes: ENSLLTG00000007477.1 (A0A8C5RXU4), ENSLLTG00000008307.1 (A0A8C5RZ96), ENSLLTG00000007311.1 (A0A8C5ST28), ENSLLTG00000005107.1 (A0A8C5SU67), PHKA1 (A0A8C5SWM2)
